Glycolysis in Prevotella brunnea

Class: Carbohydrate degradation. Proteins placed by automatic annotation (unreviewed entries).

Sub-pathway: D-glyceraldehyde 3-phosphate and glycerone phosphate from D-glucose
Step 2 of 4: glucose-6-phosphate isomerase (EC 5.3.1.9). Genes: pgi (ETF27_00680, A0A5C8GM92)
  alpha-D-glucose 6-phosphate = beta-D-fructose 6-phosphate [RHEA:11816]
Step 3 of 4: diphosphate--fructose-6-phosphate 1-phosphotransferase (EC 2.7.1.90). Genes: pfp (ETF27_00450, A0A5C8GNN0)
  beta-D-fructose 6-phosphate + diphosphate = beta-D-fructose 1,6-bisphosphate + phosphate + H(+) [RHEA:13613]
Step 3 of 4: 6-phosphofructokinase (EC 2.7.1.11). Genes: pfkA (ETF27_05470, A0A5C8GK28)
  beta-D-fructose 6-phosphate + ATP = beta-D-fructose 1,6-bisphosphate + ADP + H(+) [RHEA:16109]

Sub-pathway: D-glyceraldehyde 3-phosphate from glycerone phosphate
Step 1 of 1: triose-phosphate isomerase (EC 5.3.1.1). Genes: tpiA (ETF27_01155, A0A5C8GM41)
  D-glyceraldehyde 3-phosphate = dihydroxyacetone phosphate [RHEA:18585]

Sub-pathway: pyruvate from D-glyceraldehyde 3-phosphate
Step 2 of 5: phosphoglycerate kinase (EC 2.7.2.3). Genes: pgk (ETF27_00845, A0A5C8GNE2)
  (2R)-3-phosphoglycerate + ATP = (2R)-3-phospho-glyceroyl phosphate + ADP [RHEA:14801]
Step 3 of 5: phosphoglycerate mutase (2,3-diphosphoglycerate-dependent) (EC 5.4.2.11); phosphoglycerate mutase (2,3-diphosphoglycerate-independent) (EC 5.4.2.12). Genes: gpmI (ETF27_10880, A0A5C8G8Y9)
  (2R)-2-phosphoglycerate = (2R)-3-phosphoglycerate [RHEA:15901]
Step 4 of 5: phosphopyruvate hydratase (EC 4.2.1.11). Genes: eno (ETF27_08555, A0A5C8GDY0)
  (2R)-2-phosphoglycerate = phosphoenolpyruvate + H2O [RHEA:10164]
Step 5 of 5: pyruvate kinase (EC 2.7.1.40). Genes: pyk (ETF27_08095, A0A5C8GG29)
  pyruvate + ATP = phosphoenolpyruvate + ADP + H(+) [RHEA:18157]
